Clusters of the STRING functional association network
Organism: Streptomyces globisporus C-1027

Mixed, incl. Beta-lactamase, and Toluene degradation: WQO_RS00855, WQO_RS01120, WQO_RS03175, WQO_RS03180, WQO_RS05680, WQO_RS06260, WQO_RS13125, WQO_RS13130, WQO_RS13145, WQO_RS17375, WQO_RS17380, WQO_RS17905, WQO_RS17910
Beta-lactamase, and Toluene degradation: WQO_RS01120, WQO_RS06260, WQO_RS17375, WQO_RS17380, WQO_RS17905, WQO_RS17910
Mixed, incl. Dimethylargininase activity, and Bifunctional DNA primase/polymerase, N-terminal: WQO_RS09150, WQO_RS09155, ddaH, WQO_RS09165, WQO_RS09170
Mixed, incl. Tyrosinase activity, and Putative fluoride ion transporter CrcB: WQO_RS02550, WQO_RS02555, WQO_RS02565, ung, WQO_RS02575, WQO_RS16230, crcB, crcB-2, WQO_RS16245, WQO_RS16250, WQO_RS16920, WQO_16930, WQO_RS36890, WQO_RS28415, WQO_RS30540, ssgD, WQO_RS30550, WQO_RS32190, WQO_RS32195
Mixed, incl. Tyrosinase activity, and Uracil-DNA glycosylase family 1: WQO_RS02550, WQO_RS02555, WQO_RS02565, ung, WQO_RS02575, WQO_RS28415, WQO_RS30540, ssgD, WQO_RS30550, WQO_RS32190, WQO_RS32195
Mixed, incl. Tyrosinase activity, and Cell septum: WQO_RS28415, WQO_RS30540, ssgD, WQO_RS30550, WQO_RS32190, WQO_RS32195
Mixed, incl. Uracil-DNA glycosylase family 1, and ATPase, BadF/BadG/BcrA/BcrD type: WQO_RS02550, WQO_RS02555, WQO_RS02565, ung, WQO_RS02575
Mixed, incl. Putative fluoride ion transporter CrcB, and Zincin-like metallopeptidase: WQO_RS16230, crcB, crcB-2, WQO_RS16245, WQO_RS16250, WQO_RS16920, WQO_16930, WQO_RS36890
Mostly uncharacterized, incl. D-aminopeptidase, and Peptidase family S66: WQO_RS08750, WQO_RS08755, WQO_RS08760, cpt, WQO_RS08770, WQO_RS08775, WQO_RS08780, WQO_RS08785, WQO_RS29575, WQO_RS29580, WQO_RS29585, WQO_RS29590, WQO_RS29595, WQO_RS29600, WQO_RS29630, WQO_RS29635, WQO_RS29640, WQO_RS29645, WQO_RS29650, WQO_RS29655, WQO_RS29665, WQO_RS32575
Mixed, incl. Peptidase family S66, and Prolyl oligopeptidase family: WQO_RS29575, WQO_RS29580, WQO_RS29585, WQO_RS29590, WQO_RS29595, WQO_RS29600, WQO_RS29630, WQO_RS29635, WQO_RS29640, WQO_RS29645, WQO_RS29650, WQO_RS29655, WQO_RS29665, WQO_RS32575
Mixed, incl. D-aminopeptidase, and Peptidase family S66: WQO_RS29630, WQO_RS29635, WQO_RS29640, WQO_RS29645, WQO_RS29650, WQO_RS29655
Mixed, incl. Protein of unknown function (DUF1416), and Polyketide cyclase / dehydrase and lipid transport: WQO_RS29575, WQO_RS29580, WQO_RS29585, WQO_RS29590, WQO_RS29595, WQO_RS29600
Mixed, incl. D-aminopeptidase, and Chloramphenicol phosphotransferase-like protein: WQO_RS08750, WQO_RS08755, WQO_RS08760, cpt, WQO_RS08770, WQO_RS08775
Mixed, incl. Response to tellurium ion, and Mitochondrial biogenesis AIM24: WQO_RS02300, WQO_RS02665, WQO_RS02670, WQO_RS04635, WQO_RS04640, WQO_RS04645, WQO_RS07530, WQO_RS07535, WQO_RS07540, WQO_RS07885, WQO_RS07890, WQO_RS07895, WQO_RS07900, WQO_RS08115, WQO_RS08120, WQO_RS08125, WQO_RS09555, WQO_RS09565, WQO_RS09570, WQO_RS09640, WQO_RS09650, WQO_RS09655, WQO_RS09660, WQO_RS09665, WQO_RS09670, WQO_RS09675, WQO_RS09680, WQO_RS09685, WQO_RS10430, WQO_RS10440, WQO_RS10445, WQO_RS15350, WQO_RS16665, WQO_RS16760, WQO_RS16765, WQO_RS17145, WQO_RS18215, WQO_RS18220, WQO_RS23840, WQO_RS23845, WQO_RS23850, WQO_RS23855, WQO_RS23860, WQO_RS23865, WQO_RS24835, WQO_RS24840, WQO_RS24845, WQO_RS24850, WQO_RS24855, WQO_RS24860, WQO_RS24880, WQO_RS24885, WQO_RS24890, WQO_RS24895, WQO_RS26930, WQO_RS29385, WQO_RS32255, WQO_RS32260, WQO_RS32265, WQO_RS33275
Mixed, incl. Response to tellurium ion, and Cellular response to pH: WQO_RS02300, WQO_RS02665, WQO_RS02670, WQO_RS07530, WQO_RS07535, WQO_RS07540, WQO_RS07885, WQO_RS07890, WQO_RS07895, WQO_RS07900, WQO_RS08115, WQO_RS08120, WQO_RS08125, WQO_RS09640, WQO_RS09650, WQO_RS09655, WQO_RS09660, WQO_RS09665, WQO_RS09670, WQO_RS09675, WQO_RS09680, WQO_RS09685, WQO_RS15350, WQO_RS16665, WQO_RS16760, WQO_RS16765, WQO_RS17145, WQO_RS18215, WQO_RS18220, WQO_RS23840, WQO_RS23845, WQO_RS23850, WQO_RS23855, WQO_RS23860, WQO_RS23865, WQO_RS26930, WQO_RS33275
Response to tellurium ion, and TerB-like: WQO_RS02300, WQO_RS02665, WQO_RS02670, WQO_RS07530, WQO_RS07535, WQO_RS07540, WQO_RS07885, WQO_RS07890, WQO_RS07895, WQO_RS07900, WQO_RS09640, WQO_RS09650, WQO_RS09655, WQO_RS09660, WQO_RS09665, WQO_RS09670, WQO_RS09675, WQO_RS09680, WQO_RS09685, WQO_RS15350, WQO_RS16665, WQO_RS16760, WQO_RS16765, WQO_RS17145, WQO_RS26930, WQO_RS33275
TerD domain, and TerB-like: WQO_RS02300, WQO_RS02665, WQO_RS02670, WQO_RS07530, WQO_RS07535, WQO_RS07540, WQO_RS09640, WQO_RS09650, WQO_RS09655, WQO_RS09660, WQO_RS09665, WQO_RS09670, WQO_RS09675, WQO_RS09680, WQO_RS09685, WQO_RS15350, WQO_RS16665, WQO_RS17145, WQO_RS26930, WQO_RS33275
TerD domain, and TerB-like: WQO_RS02300, WQO_RS02665, WQO_RS02670, WQO_RS07530, WQO_RS07535, WQO_RS07540, WQO_RS09640, WQO_RS09650, WQO_RS09655, WQO_RS15350, WQO_RS16665, WQO_RS17145, WQO_RS26930, WQO_RS33275
TerD domain, and TerB-like: WQO_RS02300, WQO_RS02670, WQO_RS09640, WQO_RS09650, WQO_RS09655, WQO_RS16665, WQO_RS17145, WQO_RS26930
TerD domain, and Peroxiredoxin, AhpC-type: WQO_RS09660, WQO_RS09665, WQO_RS09670, WQO_RS09675, WQO_RS09680, WQO_RS09685
Mitochondrial biogenesis AIM24, and ThiF family: WQO_RS23840, WQO_RS23845, WQO_RS23850, WQO_RS23855, WQO_RS23860, WQO_RS23865
IMP dehydrogenase activity, and NAD synthase: WQO_RS05065, WQO_RS13350, guaB, WQO_RS21775, guaA
Mixed, incl. Mitochondrial biogenesis AIM24, and Domain of unknown function (DUF3817): WQO_RS04635, WQO_RS04640, WQO_RS04645, WQO_RS09555, WQO_RS09565, WQO_RS09570, WQO_RS24835, WQO_RS24840, WQO_RS24845, WQO_RS24850, WQO_RS24855, WQO_RS24860, WQO_RS24880, WQO_RS24885, WQO_RS24890, WQO_RS24895, WQO_RS29385, WQO_RS32255, WQO_RS32260, WQO_RS32265
Mixed, incl. Mitochondrial biogenesis AIM24, and Domain of unknown function (DUF3817): WQO_RS24835, WQO_RS24840, WQO_RS24845, WQO_RS24850, WQO_RS24855, WQO_RS24860, WQO_RS24880, WQO_RS24885, WQO_RS24890, WQO_RS24895, WQO_RS32255, WQO_RS32260, WQO_RS32265
Mitochondrial biogenesis AIM24, and MTH1187/YkoF-like: WQO_RS24835, WQO_RS24840, WQO_RS24845, WQO_RS24850, WQO_RS24855, WQO_RS24860
Mixed, incl. CAAX-box protein processing, and PhoD-like phosphatase: WQO_RS04635, WQO_RS04640, WQO_RS04645, WQO_RS09555, WQO_RS09565, WQO_RS09570, WQO_RS29385
Binding-protein-dependent transport system inner membrane component, and Bacterial extracellular solute-binding protein: WQO_RS00810, WQO_RS00815, WQO_RS00820, WQO_RS02225, WQO_RS02230, WQO_RS02235, WQO_RS08900, WQO_RS08910, WQO_RS08915, WQO_RS08920, WQO_RS08925, WQO_RS08930, WQO_RS11845, WQO_RS11850, WQO_RS11855, WQO_RS12580, WQO_RS12585, WQO_RS12590, WQO_RS12745, WQO_RS12750, WQO_RS12755, WQO_RS15520, WQO_RS19665, WQO_RS19670, WQO_RS19675, WQO_RS21715, WQO_RS21720, WQO_RS21725, WQO_RS21730, WQO_RS23375, WQO_RS23380, WQO_RS23385, WQO_RS24065, WQO_RS24070, WQO_RS24075, WQO_RS27770, ngcE, WQO_RS27780, WQO_RS27785, WQO_RS27790, WQO_RS28670, WQO_RS28675, WQO_RS28680, WQO_RS31220, WQO_RS31225, WQO_RS31230, WQO_RS31405, WQO_RS31410, WQO_RS31415, WQO_RS31420, WQO_RS31675, WQO_RS32325, WQO_RS32330, WQO_RS32335, WQO_RS32340, WQO_RS33115, WQO_RS33120, WQO_RS33125, WQO_RS33130
Binding-protein-dependent transport system inner membrane component, and Bacterial extracellular solute-binding protein: WQO_RS00810, WQO_RS00815, WQO_RS00820, WQO_RS02225, WQO_RS02230, WQO_RS02235, WQO_RS11845, WQO_RS11850, WQO_RS11855, WQO_RS12580, WQO_RS12585, WQO_RS12590, WQO_RS12745, WQO_RS12750, WQO_RS12755, WQO_RS15520, WQO_RS19665, WQO_RS19670, WQO_RS19675, WQO_RS21715, WQO_RS21720, WQO_RS21725, WQO_RS21730, WQO_RS23375, WQO_RS23380, WQO_RS23385, WQO_RS24065, WQO_RS24070, WQO_RS24075, WQO_RS27770, ngcE, WQO_RS27780, WQO_RS27785, WQO_RS27790, WQO_RS28670, WQO_RS28675, WQO_RS28680, WQO_RS31220, WQO_RS31225, WQO_RS31230, WQO_RS31405, WQO_RS31410, WQO_RS31415, WQO_RS31420, WQO_RS31675, WQO_RS32325, WQO_RS32330, WQO_RS32335, WQO_RS32340, WQO_RS33115, WQO_RS33120, WQO_RS33125, WQO_RS33130
Binding-protein-dependent transport system inner membrane component, and Bacterial extracellular solute-binding protein: WQO_RS00810, WQO_RS00815, WQO_RS00820, WQO_RS02225, WQO_RS02230, WQO_RS02235, WQO_RS11845, WQO_RS11850, WQO_RS11855, WQO_RS12580, WQO_RS12585, WQO_RS12590, WQO_RS12745, WQO_RS12750, WQO_RS12755, WQO_RS15520, WQO_RS19665, WQO_RS19670, WQO_RS19675, WQO_RS21715, WQO_RS21720, WQO_RS21725, WQO_RS21730, WQO_RS23375, WQO_RS23380, WQO_RS23385, WQO_RS24065, WQO_RS24070, WQO_RS24075, WQO_RS28670, WQO_RS28675, WQO_RS28680, WQO_RS31220, WQO_RS31225, WQO_RS31230, WQO_RS31405, WQO_RS31410, WQO_RS31415, WQO_RS31420, WQO_RS31675, WQO_RS32325, WQO_RS32330, WQO_RS32335, WQO_RS32340, WQO_RS33115, WQO_RS33120, WQO_RS33125, WQO_RS33130
ABC-type maltose transporter activity, and Bacterial extracellular solute-binding protein: WQO_RS00810, WQO_RS00815, WQO_RS00820, WQO_RS02225, WQO_RS02230, WQO_RS02235, WQO_RS11845, WQO_RS11850, WQO_RS11855, WQO_RS12580, WQO_RS12585, WQO_RS12590, WQO_RS12745, WQO_RS12750, WQO_RS12755, WQO_RS15520, WQO_RS19665, WQO_RS19670, WQO_RS19675, WQO_RS21715, WQO_RS21720, WQO_RS21725, WQO_RS21730, WQO_RS23375, WQO_RS23380, WQO_RS23385, WQO_RS24065, WQO_RS24070, WQO_RS24075, WQO_RS28670, WQO_RS28675, WQO_RS28680, WQO_RS31220, WQO_RS31225, WQO_RS31230, WQO_RS31675, WQO_RS33115, WQO_RS33120, WQO_RS33125, WQO_RS33130
Bacterial extracellular solute-binding protein, and ABC-type maltose transporter activity: WQO_RS00810, WQO_RS00815, WQO_RS00820, WQO_RS11845, WQO_RS11850, WQO_RS11855, WQO_RS12580, WQO_RS12585, WQO_RS12590, WQO_RS15520, WQO_RS19665, WQO_RS19670, WQO_RS19675, WQO_RS23375, WQO_RS23380, WQO_RS23385, WQO_RS24065, WQO_RS24070, WQO_RS24075, WQO_RS28670, WQO_RS28675, WQO_RS28680, WQO_RS31220, WQO_RS31225, WQO_RS31230, WQO_RS31675
Bacterial extracellular solute-binding protein, and ABC-type maltose transporter activity: WQO_RS12580, WQO_RS12585, WQO_RS12590, WQO_RS15520, WQO_RS23375, WQO_RS23380, WQO_RS23385, WQO_RS24065, WQO_RS24070, WQO_RS24075, WQO_RS28670, WQO_RS28675, WQO_RS28680, WQO_RS31220, WQO_RS31225, WQO_RS31230, WQO_RS31675
Mixed, incl. Sugar transport, and ABC-type maltose transporter activity: WQO_RS12580, WQO_RS12585, WQO_RS12590, WQO_RS24065, WQO_RS24070, WQO_RS24075
Mixed, incl. TOBE domain, and Bacterial extracellular solute-binding protein: WQO_RS15520, WQO_RS23375, WQO_RS23380, WQO_RS23385, WQO_RS31220, WQO_RS31225, WQO_RS31230
ABC-type maltose transporter activity, and Bacterial extracellular solute-binding protein: WQO_RS11845, WQO_RS11850, WQO_RS11855, WQO_RS19665, WQO_RS19670, WQO_RS19675
De novo UMP biosynthetic process: WQO_RS05030, pyrF, pyrD, carB, carA, WQO_RS05150, pyrC, pyrB, pyrR, pyrE
Mixed, incl. Phosphoglycerate dehydrogenase activity, and Bacterial extracellular solute-binding protein: WQO_RS02225, WQO_RS02230, WQO_RS02235, WQO_RS33115, WQO_RS33120, WQO_RS33125, WQO_RS33130
Carbamoyl-phosphate synthase (glutamine-hydrolyzing) activity, and Aspartate/ornithine carbamoyltransferase: carB, carA, WQO_RS05150, pyrC, pyrB
Mixed, incl. MarR family, and F5/8 type C domain: WQO_RS27770, ngcE, WQO_RS27780, WQO_RS27785, WQO_RS27790
Mixed, incl. PAP2 superfamily, and Transcription cis-regulatory region binding: WQO_RS08900, WQO_RS08910, WQO_RS08915, WQO_RS08920, WQO_RS08930
